Pathway: Monobactam biosynthesis - Duncaniella sp. B8
KEGG pathway dun00261
Organism: Duncaniella sp. B8 (Prokaryotes > Bacteria > Bacteroidota > Duncaniella)
The steps and any description are KEGG's general ones. This genome's genes are matched to them by orthology.
Class: Metabolism > Biosynthesis of other secondary metabolites

## Reactions
  L-Aspartate => 4-Phospho-L-aspartate. ATP + L-Aspartate <=> ADP + 4-Phospho-L-aspartate (R00480, EC 2.7.2.4). Catalysed by aspartate kinase: FDZ78_01220; bifunctional aspartokinase / homoserine dehydrogenase 1: thrA (FDZ78_10140).
  (2S,4S)-4-Hydroxy-2,3,4,5-tetrahydrodipicolinate => 2,3,4,5-Tetrahydrodipicolinate. 2,3,4,5-Tetrahydrodipicolinate + NAD+ + H2O <=> (2S,4S)-4-Hydroxy-2,3,4,5-tetrahydrodipicolinate + NADH + H+ (R04198, EC 1.17.1.8). Catalysed by 4-hydroxy-tetrahydrodipicolinate reductase: FDZ78_06800.
  (2S,4S)-4-Hydroxy-2,3,4,5-tetrahydrodipicolinate => 2,3,4,5-Tetrahydrodipicolinate. 2,3,4,5-Tetrahydrodipicolinate + NADP+ + H2O <=> (2S,4S)-4-Hydroxy-2,3,4,5-tetrahydrodipicolinate + NADPH + H+ (R04199, EC 1.17.1.8). Catalysed by 4-hydroxy-tetrahydrodipicolinate reductase: FDZ78_06800.

## Other genes on the map
  FDZ78_06615: aspartate-semialdehyde dehydrogenase [K00133; EC 1.2.1.11]
